One subsystem of AGORA2 Bacteroides uniformis ERR2230106, a genome-scale metabolic model of Bacteroides uniformis ERR2230106, version 2.01: 102 reactions and 14 genes.

reaction | equation | compartment | EC | gene rule | PMID
enoyl-[acyl-carrier-protein] reductase (NADH) (n-C10:0) | H+ + NADH + trans-Dec-2-enoyl-[acyl-carrier protein] → Decanoyl-ACP (n-C10:0ACP) + NAD+ | cytosol | 1.3.1.9 | ERR2230106.contigs.RAST.CDS.595 | -
3-oxoacyl-[acyl-carrier-protein] synthase (n-C12:0) | Decanoyl-ACP (n-C10:0ACP) + H+ + Malonyl-[acyl-carrier protein] → 3-Oxododecanoyl-[acyl-carrier protein] + acyl carrier protein + CO2 | cytosol | 2.3.1.41 | (ERR2230106.contigs.RAST.CDS.800 or ERR2230106.contigs.RAST.CDS.1227) and ERR2230106.contigs.RAST.CDS.3718 | -
3-oxoacyl-[acyl-carrier-protein] reductase (n-C12:0) | 3-Oxododecanoyl-[acyl-carrier protein] + H+ + NADPH ⇌ (R)-3-Hydroxydodecanoyl-[acyl-carrier protein] + NADP+ | cytosol | 1.1.1.100 | ERR2230106.contigs.RAST.CDS.3016 or ERR2230106.contigs.RAST.CDS.736 or ERR2230106.contigs.RAST.CDS.2226 | -
Fatty-acyl-ACP synthase (n-C14:0ACP), reversed | acyl carrier protein + CO2 + H2O + Myristoyl-ACP (n-C14:0ACP) + 2 NADP+ → Dodecanoyl-ACP (n-C12:0ACP) + 3 H+ + Malonyl-[acyl-carrier protein] + 2 NADPH | cytosol | - | - | -
3-oxoacyl-[acyl-carrier-protein] synthase (n-C14:0) | Dodecanoyl-ACP (n-C12:0ACP) + H+ + Malonyl-[acyl-carrier protein] → 3-Oxotetradecanoyl-[acyl-carrier protein] + acyl carrier protein + CO2 | cytosol | 2.3.1.41 | ERR2230106.contigs.RAST.CDS.3718 and (ERR2230106.contigs.RAST.CDS.800 or ERR2230106.contigs.RAST.CDS.1227) | -
3-oxoacyl-[acyl-carrier-protein] reductase (n-C14:0) | 3-Oxotetradecanoyl-[acyl-carrier protein] + H+ + NADPH ⇌ (R)-3-Hydroxytetradecanoyl-[acyl-carrier protein] + NADP+ | cytosol | 1.1.1.100 | ERR2230106.contigs.RAST.CDS.2226 or ERR2230106.contigs.RAST.CDS.3016 or ERR2230106.contigs.RAST.CDS.736 | -
3-oxoacyl-[acyl-carrier-protein] synthase (n-C10:0) | H+ + Malonyl-[acyl-carrier protein] + Octanoyl-ACP (n-C8:0ACP) → 3-Oxodecanoyl-[acyl-carrier protein] + acyl carrier protein + CO2 | cytosol | 2.3.1.41 | (ERR2230106.contigs.RAST.CDS.1227 or ERR2230106.contigs.RAST.CDS.800) and ERR2230106.contigs.RAST.CDS.3718 | -
3-oxoacyl-[acyl-carrier-protein] reductase (n-C10:0) | 3-Oxodecanoyl-[acyl-carrier protein] + H+ + NADPH ⇌ (R)-3-Hydroxydecanoyl-[acyl-carrier protein] + NADP+ | cytosol | 1.1.1.100 | ERR2230106.contigs.RAST.CDS.2226 or ERR2230106.contigs.RAST.CDS.736 or ERR2230106.contigs.RAST.CDS.3016 | -
10-methyl-undecanoyl-ACPmalonyl-[acyl-carrier-protein] C-acyltransferase (decarboxylating) | 10-methyl-undecanoyl-ACP + H+ + Malonyl-[acyl-carrier protein] → 12-methyl-3-oxo-tridecanoyl-ACP + acyl carrier protein + CO2 | cytosol | 2.3.1.41 | ERR2230106.contigs.RAST.CDS.3718 and (ERR2230106.contigs.RAST.CDS.1227 or ERR2230106.contigs.RAST.CDS.800) | -
12-methyl-3-oxo-tridecanoyl-ACPNADP+ oxidoreductase | 12-methyl-3-oxo-tridecanoyl-ACP + H+ + NADPH ⇌ 12-methyl-3-hydroxy-tridecanoyl-ACP + NADP+ | cytosol | 1.1.1.100 | ERR2230106.contigs.RAST.CDS.736 or ERR2230106.contigs.RAST.CDS.3016 or ERR2230106.contigs.RAST.CDS.2226 | -
10-methyl-dodecanoyl-ACPmalonyl-[acyl-carrier-protein] C-acyltransferase (decarboxylating) | 10-methyl-dodecanoyl-ACP + H+ + Malonyl-[acyl-carrier protein] → 12-methyl-3-oxo-tetra-decanoyl-ACP + acyl carrier protein + CO2 | cytosol | 2.3.1.41 | (ERR2230106.contigs.RAST.CDS.800 or ERR2230106.contigs.RAST.CDS.1227) and ERR2230106.contigs.RAST.CDS.3718 | -
12-methyl-3-oxo-tetra-decanoyl-ACPNADP+ oxidoreductase | 12-methyl-3-oxo-tetra-decanoyl-ACP + H+ + NADPH ⇌ 12-methyl-3-hydroxy-tetra-decanoyl-ACP + NADP+ | cytosol | 1.1.1.100 | ERR2230106.contigs.RAST.CDS.736 or ERR2230106.contigs.RAST.CDS.3016 or ERR2230106.contigs.RAST.CDS.2226 | -
12-methyl-3-hydroxy-tetra-decanoyl-ACP hydro-lyase | 12-methyl-3-hydroxy-tetra-decanoyl-ACP → 12-methyl-trans-tetra-dec-2-enoyl-ACP + H2O | cytosol | 4.2.1.59 | - | -
12-methyl-trans-tetra-dec-2-enoyl-ACPNAD+ oxidoreductase (A-specific) | 12-methyl-trans-tetra-dec-2-enoyl-ACP + H+ + NADH → 12-methyl-tetra-decanoyl-ACP + NAD+ | cytosol | 1.3.1.9 | ERR2230106.contigs.RAST.CDS.595 | -
12-methyl-tetra-decanoyl-ACPmalonyl-[acyl-carrier-protein] C-acyltransferase (decarboxylating) | 12-methyl-tetra-decanoyl-ACP + H+ + Malonyl-[acyl-carrier protein] → 14-methyl-3-oxo-hexa-decanoyl-ACP + acyl carrier protein + CO2 | cytosol | 2.3.1.41 | (ERR2230106.contigs.RAST.CDS.1227 or ERR2230106.contigs.RAST.CDS.800) and ERR2230106.contigs.RAST.CDS.3718 | -
14-methyl-3-oxo-hexa-decanoyl-ACPNADP+ oxidoreductase | 14-methyl-3-oxo-hexa-decanoyl-ACP + H+ + NADPH ⇌ 14-methyl-3-hydroxy-hexa-decanoyl-ACP + NADP+ | cytosol | 1.1.1.100 | ERR2230106.contigs.RAST.CDS.736 or ERR2230106.contigs.RAST.CDS.3016 or ERR2230106.contigs.RAST.CDS.2226 | -
14-methyl-3-hydroxy-hexa-decanoyl-ACP hydro-lyase | 14-methyl-3-hydroxy-hexa-decanoyl-ACP → 14-methyl-trans-hexa-dec-2-enoyl-ACP + H2O | cytosol | 4.2.1.59 | - | -
14-methyl-trans-hexa-dec-2-enoyl-ACPNAD+ oxidoreductase (A-specific) | 14-methyl-trans-hexa-dec-2-enoyl-ACP + H+ + NADH → 14-methyl-hexa-decanoyl-ACP + NAD+ | cytosol | 1.3.1.9 | ERR2230106.contigs.RAST.CDS.595 | -
11-methyl-dodecanoyl-ACPmalonyl-[acyl-carrier-protein] C-acyltransferase (decarboxylating) | 11-methyl-dodecanoyl-ACP + H+ + Malonyl-[acyl-carrier protein] → 13-methyl-3-oxo-tetra-decanoyl-ACP + acyl carrier protein + CO2 | cytosol | 2.3.1.41 | (ERR2230106.contigs.RAST.CDS.800 or ERR2230106.contigs.RAST.CDS.1227) and ERR2230106.contigs.RAST.CDS.3718 | -
13-methyl-3-oxo-tetra-decanoyl-ACPNADP+ oxidoreductase | 13-methyl-3-oxo-tetra-decanoyl-ACP + H+ + NADPH ⇌ 13-methyl-3-hydroxy-tetra-decanoyl-ACP + NADP+ | cytosol | 1.1.1.100 | ERR2230106.contigs.RAST.CDS.2226 or ERR2230106.contigs.RAST.CDS.3016 or ERR2230106.contigs.RAST.CDS.736 | -
13-methyl-3-hydroxy-tetra-decanoyl-ACP hydro-lyase | 13-methyl-3-hydroxy-tetra-decanoyl-ACP → 13-methyl-trans-tetra-dec-2-enoyl-ACP + H2O | cytosol | 4.2.1.59 | - | -
13-methyl-trans-tetra-dec-2-enoyl-ACPNAD+ oxidoreductase (A-specific) | 13-methyl-trans-tetra-dec-2-enoyl-ACP + H+ + NADH → 13-methyl-tetra-decanoyl-ACP + NAD+ | cytosol | 1.3.1.9 | ERR2230106.contigs.RAST.CDS.595 | -
13-methyl-tetra-decanoyl-ACPmalonyl-[acyl-carrier-protein] C-acyltransferase (decarboxylating) | 13-methyl-tetra-decanoyl-ACP + H+ + Malonyl-[acyl-carrier protein] → 15-methyl-3-oxo-hexa-decanoyl-ACP + acyl carrier protein + CO2 | cytosol | 2.3.1.41 | ERR2230106.contigs.RAST.CDS.3718 and (ERR2230106.contigs.RAST.CDS.1227 or ERR2230106.contigs.RAST.CDS.800) | -
15-methyl-3-oxo-hexa-decanoyl-ACPNADP+ oxidoreductase | 15-methyl-3-oxo-hexa-decanoyl-ACP + H+ + NADPH ⇌ 15-methyl-3-hydroxy-hexa-decanoyl-ACP + NADP+ | cytosol | 1.1.1.100 | ERR2230106.contigs.RAST.CDS.736 or ERR2230106.contigs.RAST.CDS.3016 or ERR2230106.contigs.RAST.CDS.2226 | -
15-methyl-3-hydroxy-hexa-decanoyl-ACP hydro-lyase | 15-methyl-3-hydroxy-hexa-decanoyl-ACP → 15-methyl-trans-hexa-dec-2-enoyl-ACP + H2O | cytosol | 4.2.1.59 | - | -
15-methyl-trans-hexa-dec-2-enoyl-ACPNAD+ oxidoreductase (A-specific) | 15-methyl-trans-hexa-dec-2-enoyl-ACP + H+ + NADH → 15-methyl-hexa-decanoyl-ACP + NAD+ | cytosol | 1.3.1.9 | ERR2230106.contigs.RAST.CDS.595 | -
12-methyl-tridecanoyl-ACPmalonyl-[acyl-carrier-protein] C-acyltransferase (decarboxylating) | 12-methyl-tridecanoyl-ACP + H+ + Malonyl-[acyl-carrier protein] → 14-methyl-3-oxo-pentadecanoyl-ACP + acyl carrier protein + CO2 | cytosol | 2.3.1.41 | (ERR2230106.contigs.RAST.CDS.1227 or ERR2230106.contigs.RAST.CDS.800) and ERR2230106.contigs.RAST.CDS.3718 | -
14-methyl-3-oxo-pentadecanoyl-ACPNADP+ oxidoreductase | 14-methyl-3-oxo-pentadecanoyl-ACP + H+ + NADPH ⇌ 14-methyl-3-hydroxy-pentadecanoyl-ACP + NADP+ | cytosol | 1.1.1.100 | ERR2230106.contigs.RAST.CDS.3016 or ERR2230106.contigs.RAST.CDS.736 or ERR2230106.contigs.RAST.CDS.2226 | -
3-oxoacyl-[acyl-carrier-protein] synthase (n-C16:0) | H+ + Malonyl-[acyl-carrier protein] + Myristoyl-ACP (n-C14:0ACP) → 3-Oxohexadecanoyl-[acyl-carrier protein] + acyl carrier protein + CO2 | cytosol | 2.3.1.41 | ERR2230106.contigs.RAST.CDS.3718 and (ERR2230106.contigs.RAST.CDS.1227 or ERR2230106.contigs.RAST.CDS.800) | -
3-oxoacyl-[acyl-carrier-protein] reductase (n-C16:0) | 3-Oxohexadecanoyl-[acyl-carrier protein] + H+ + NADPH ⇌ R-3-hydroxypalmitoyl-[acyl-carrier protein] + NADP+ | cytosol | 1.1.1.100 | ERR2230106.contigs.RAST.CDS.2226 or ERR2230106.contigs.RAST.CDS.736 or ERR2230106.contigs.RAST.CDS.3016 | -
3-oxoacyl-[acyl-carrier-protein] synthase (n-C18:0) | H+ + Malonyl-[acyl-carrier protein] + Palmitoyl-ACP (n-C16:0ACP) → 3-Oxooctadecanoyl-[acyl-carrier protein] + acyl carrier protein + CO2 | cytosol | 2.3.1.41 | (ERR2230106.contigs.RAST.CDS.1227 or ERR2230106.contigs.RAST.CDS.800) and ERR2230106.contigs.RAST.CDS.3718 | -
3-oxoacyl-[acyl-carrier-protein] reductase (n-C18:0) | 3-Oxooctadecanoyl-[acyl-carrier protein] + H+ + NADPH ⇌ (R)-3-Hydroxyoctadecanoyl-[acyl-carrier protein] + NADP+ | cytosol | 1.1.1.100 | ERR2230106.contigs.RAST.CDS.3016 or ERR2230106.contigs.RAST.CDS.736 or ERR2230106.contigs.RAST.CDS.2226 | -
2-methylpropionyl-ACPmalonyl-[acyl-carrier-protein] C-acyltransferase (decarboxylating) | 2-methylpropionyl-ACP,isobutyryl-ACP + H+ + Malonyl-[acyl-carrier protein] → 4-methyl-3-oxo-pentanoyl-ACP + acyl carrier protein + CO2 | cytosol | 2.3.1.41 | ERR2230106.contigs.RAST.CDS.3718 and (ERR2230106.contigs.RAST.CDS.800 or ERR2230106.contigs.RAST.CDS.1227) | -
4-methyl-3-oxo-pentanoyl-ACPNADP+ oxidoreductase | 4-methyl-3-oxo-pentanoyl-ACP + H+ + NADPH ⇌ 4-methyl-3-hydroxy-pentanoyl-ACP + NADP+ | cytosol | 1.1.1.100 | ERR2230106.contigs.RAST.CDS.3016 or ERR2230106.contigs.RAST.CDS.736 or ERR2230106.contigs.RAST.CDS.2226 | -
3-methylbutanoyl-ACPmalonyl-[acyl-carrier-protein] C-acyltransferase (decarboxylating) | 3-methylbutanoyl-ACP,isovaleryl-ACP + H+ + Malonyl-[acyl-carrier protein] → 5-methyl-3-oxo-hexanoyl-ACP + acyl carrier protein + CO2 | cytosol | 2.3.1.41 | ERR2230106.contigs.RAST.CDS.3718 and (ERR2230106.contigs.RAST.CDS.1227 or ERR2230106.contigs.RAST.CDS.800) | -
5-methyl-3-oxo-hexanoyl-ACPNADP+ oxidoreductase | 5-methyl-3-oxo-hexanoyl-ACP + H+ + NADPH ⇌ 5-methyl-3-hydroxy-hexanoyl-ACP + NADP+ | cytosol | 1.1.1.100 | ERR2230106.contigs.RAST.CDS.2226 or ERR2230106.contigs.RAST.CDS.736 or ERR2230106.contigs.RAST.CDS.3016 | -
5-methyl-3-hydroxy-hexanoyl-ACP hydro-lyase | 5-methyl-3-hydroxy-hexanoyl-ACP → 5-methyl-trans-hex-2-enoyl-ACP + H2O | cytosol | 4.2.1.59 | - | -
5-methyl-trans-hex-2-enoyl-ACPNAD+ oxidoreductase (A-specific) | 5-methyl-trans-hex-2-enoyl-ACP + H+ + NADH → 5-methyl-hexanoyl-ACP + NAD+ | cytosol | 1.3.1.9 | ERR2230106.contigs.RAST.CDS.595 | -
5-methyl-hexanoyl-ACPmalonyl-[acyl-carrier-protein] C-acyltransferase (decarboxylating) | 5-methyl-hexanoyl-ACP + H+ + Malonyl-[acyl-carrier protein] → 7-methyl-3-oxo-octanoyl-ACP + acyl carrier protein + CO2 | cytosol | 2.3.1.41 | (ERR2230106.contigs.RAST.CDS.1227 or ERR2230106.contigs.RAST.CDS.800) and ERR2230106.contigs.RAST.CDS.3718 | -
7-methyl-3-oxo-octanoyl-ACPNADP+ oxidoreductase | 7-methyl-3-oxo-octanoyl-ACP + H+ + NADPH ⇌ 7-methyl-3-hydroxy-octanoyl-ACP + NADP+ | cytosol | 1.1.1.100 | ERR2230106.contigs.RAST.CDS.3016 or ERR2230106.contigs.RAST.CDS.736 or ERR2230106.contigs.RAST.CDS.2226 | -
7-methyl-3-hydroxy-octanoyl-ACP hydro-lyase | 7-methyl-3-hydroxy-octanoyl-ACP → 7-methyl-trans-oct-2-enoyl-ACP + H2O | cytosol | 4.2.1.59 | - | -
7-methyl-trans-oct-2-enoyl-ACPNAD+ oxidoreductase (A-specific) | 7-methyl-trans-oct-2-enoyl-ACP + H+ + NADH → 7-methyl-octanoyl-ACP + NAD+ | cytosol | 1.3.1.9 | ERR2230106.contigs.RAST.CDS.595 | -
7-methyl-octanoyl-ACPmalonyl-[acyl-carrier-protein] C-acyltransferase (decarboxylating) | 7-methyl-octanoyl-ACP + H+ + Malonyl-[acyl-carrier protein] → 9-methyl-3-oxo-decanoyl-ACP + acyl carrier protein + CO2 | cytosol | 2.3.1.41 | ERR2230106.contigs.RAST.CDS.3718 and (ERR2230106.contigs.RAST.CDS.800 or ERR2230106.contigs.RAST.CDS.1227) | -
9-methyl-3-oxo-decanoyl-ACPNADP+ oxidoreductase | 9-methyl-3-oxo-decanoyl-ACP + H+ + NADPH ⇌ 9-methyl-3-hydroxy-decanoyl-ACP + NADP+ | cytosol | 1.1.1.100 | ERR2230106.contigs.RAST.CDS.2226 or ERR2230106.contigs.RAST.CDS.3016 or ERR2230106.contigs.RAST.CDS.736 | -
9-methyl-3-hydroxy-decanoyl-ACP hydro-lyase | 9-methyl-3-hydroxy-decanoyl-ACP → 9-methyl-trans-dec-2-enoyl-ACP + H2O | cytosol | 4.2.1.59 | - | -
9-methyl-trans-dec-2-enoyl-ACPNAD+ oxidoreductase (A-specific) | 9-methyl-trans-dec-2-enoyl-ACP + H+ + NADH → 9-methyl-decanoyl-ACP + NAD+ | cytosol | 1.3.1.9 | ERR2230106.contigs.RAST.CDS.595 | -
9-methyl-decanoyl-ACPmalonyl-[acyl-carrier-protein] C-acyltransferase (decarboxylating) | 9-methyl-decanoyl-ACP + H+ + Malonyl-[acyl-carrier protein] → 11-methyl-3-oxo-dodecanoyl-ACP + acyl carrier protein + CO2 | cytosol | 2.3.1.41 | ERR2230106.contigs.RAST.CDS.3718 and (ERR2230106.contigs.RAST.CDS.800 or ERR2230106.contigs.RAST.CDS.1227) | -
11-methyl-3-oxo-dodecanoyl-ACPNADP+ oxidoreductase | 11-methyl-3-oxo-dodecanoyl-ACP + H+ + NADPH ⇌ 11-methyl-3-hydroxy-dodecanoyl-ACP + NADP+ | cytosol | 1.1.1.100 | ERR2230106.contigs.RAST.CDS.2226 or ERR2230106.contigs.RAST.CDS.3016 or ERR2230106.contigs.RAST.CDS.736 | -
11-methyl-3-hydroxy-dodecanoyl-ACP hydro-lyase | 11-methyl-3-hydroxy-dodecanoyl-ACP → 11-methyl-trans-dodec-2-enoyl-ACP + H2O | cytosol | 4.2.1.59 | - | -
11-methyl-trans-dodec-2-enoyl-ACPNAD+ oxidoreductase (A-specific) | 11-methyl-trans-dodec-2-enoyl-ACP + H+ + NADH → 11-methyl-dodecanoyl-ACP + NAD+ | cytosol | 1.3.1.9 | ERR2230106.contigs.RAST.CDS.595 | -
4-methyl-3-oxo-hexanoyl-ACPmalonyl-[acyl-carrier-protein] C-acyltransferase (decarboxylating) | 2-methylbutanoyl-ACP,2-methylbutyryl-ACP + H+ + Malonyl-[acyl-carrier protein] → 4-methyl-3-oxo-hexanoyl-ACP + acyl carrier protein + CO2 | cytosol | 2.3.1.41 | (ERR2230106.contigs.RAST.CDS.1227 or ERR2230106.contigs.RAST.CDS.800) and ERR2230106.contigs.RAST.CDS.3718 | -
4-methyl-3-oxo-hexanoyl-ACPNADP+ oxidoreductase | 4-methyl-3-oxo-hexanoyl-ACP + H+ + NADPH ⇌ 4-methyl-3-hydroxy-hexanoyl-ACP + NADP+ | cytosol | 1.1.1.100 | ERR2230106.contigs.RAST.CDS.2226 or ERR2230106.contigs.RAST.CDS.3016 or ERR2230106.contigs.RAST.CDS.736 | -
4-methyl-3-hydroxy-hexanoyl-ACP hydro-lyase | 4-methyl-3-hydroxy-hexanoyl-ACP → 4-methyl-trans-hex-2-enoyl-ACP + H2O | cytosol | 4.2.1.59 | - | -
4-methyl-trans-hex-2-enoyl-ACPNAD+ oxidoreductase (A-specific) | 4-methyl-trans-hex-2-enoyl-ACP + H+ + NADH → 4-methyl-hexanoyl-ACP + NAD+ | cytosol | 1.3.1.9 | ERR2230106.contigs.RAST.CDS.595 | -
4-methyl-hexanoyl-ACPmalonyl-[acyl-carrier-protein] C-acyltransferase (decarboxylating) | 4-methyl-hexanoyl-ACP + H+ + Malonyl-[acyl-carrier protein] → 6-methyl-3-oxo-octanoyl-ACP + acyl carrier protein + CO2 | cytosol | 2.3.1.41 | (ERR2230106.contigs.RAST.CDS.1227 or ERR2230106.contigs.RAST.CDS.800) and ERR2230106.contigs.RAST.CDS.3718 | -
6-methyl-3-oxo-octanoyl-ACPNADP+ oxidoreductase | 6-methyl-3-oxo-octanoyl-ACP + H+ + NADPH ⇌ 6-methyl-3-hydroxy-octanoyl-ACP + NADP+ | cytosol | 1.1.1.100 | ERR2230106.contigs.RAST.CDS.2226 or ERR2230106.contigs.RAST.CDS.3016 or ERR2230106.contigs.RAST.CDS.736 | -
6-methyl-3-hydroxy-octanoyl-ACP hydro-lyase | 6-methyl-3-hydroxy-octanoyl-ACP → 6-methyl-trans-oct-2-enoyl-ACP + H2O | cytosol | 4.2.1.59 | - | -
6-methyl-trans-oct-2-enoyl-ACPNAD+ oxidoreductase (A-specific) | 6-methyl-trans-oct-2-enoyl-ACP + H+ + NADH → 6-methyl-octanoyl-ACP + NAD+ | cytosol | 1.3.1.9 | ERR2230106.contigs.RAST.CDS.595 | -
6-methyl-octanoyl-ACPmalonyl-[acyl-carrier-protein] C-acyltransferase (decarboxylating) | 6-methyl-octanoyl-ACP + H+ + Malonyl-[acyl-carrier protein] → 8-methyl-3-oxo-decanoyl-ACP + acyl carrier protein + CO2 | cytosol | 2.3.1.41 | (ERR2230106.contigs.RAST.CDS.1227 or ERR2230106.contigs.RAST.CDS.800) and ERR2230106.contigs.RAST.CDS.3718 | -
8-methyl-3-oxo-decanoyl-ACPNADP+ oxidoreductase | 8-methyl-3-oxo-decanoyl-ACP + H+ + NADPH ⇌ 8-methyl-3-hydroxy-decanoyl-ACP + NADP+ | cytosol | 1.1.1.100 | ERR2230106.contigs.RAST.CDS.3016 or ERR2230106.contigs.RAST.CDS.736 or ERR2230106.contigs.RAST.CDS.2226 | -
8-methyl-3-hydroxy-decanoyl-ACP hydro-lyase | 8-methyl-3-hydroxy-decanoyl-ACP → 8-methyl-trans-dec-2-enoyl-ACP + H2O | cytosol | 4.2.1.59 | - | -
8-methyl-trans-dec-2-enoyl-ACPNAD+ oxidoreductase (A-specific) | 8-methyl-trans-dec-2-enoyl-ACP + H+ + NADH → 8-methyl-decanoyl-ACP + NAD+ | cytosol | 1.3.1.9 | ERR2230106.contigs.RAST.CDS.595 | -
8-methyl-decanoyl-ACPmalonyl-[acyl-carrier-protein] C-acyltransferase (decarboxylating) | 8-methyl-decanoyl-ACP + H+ + Malonyl-[acyl-carrier protein] → 10-methyl-3-oxo-dodecanoyl-ACP + acyl carrier protein + CO2 | cytosol | 2.3.1.41 | ERR2230106.contigs.RAST.CDS.3718 and (ERR2230106.contigs.RAST.CDS.1227 or ERR2230106.contigs.RAST.CDS.800) | -
10-methyl-3-oxo-dodecanoyl-ACPNADP+ oxidoreductase | 10-methyl-3-oxo-dodecanoyl-ACP + H+ + NADPH ⇌ 10-methyl-3-hydroxy-dodecanoyl-ACP + NADP+ | cytosol | 1.1.1.100 | ERR2230106.contigs.RAST.CDS.2226 or ERR2230106.contigs.RAST.CDS.3016 or ERR2230106.contigs.RAST.CDS.736 | -
10-methyl-3-hydroxy-dodecanoyl-ACP hydro-lyase | 10-methyl-3-hydroxy-dodecanoyl-ACP → 10-methyl-trans-dodec-2-enoyl-ACP + H2O | cytosol | 4.2.1.59 | - | -
10-methyl-trans-dodec-2-enoyl-ACPNAD+ oxidoreductase (A-specific) | 10-methyl-trans-dodec-2-enoyl-ACP + H+ + NADH → 10-methyl-dodecanoyl-ACP + NAD+ | cytosol | 1.3.1.9 | ERR2230106.contigs.RAST.CDS.595 | -
4-methyl-pentanoyl-ACPmalonyl-[acyl-carrier-protein] C-acyltransferase (decarboxylating) | 4-methyl-pentanoyl-ACP + H+ + Malonyl-[acyl-carrier protein] → 6-methyl-3-oxo-heptanoyl-ACP + acyl carrier protein + CO2 | cytosol | 2.3.1.41 | ERR2230106.contigs.RAST.CDS.3718 and (ERR2230106.contigs.RAST.CDS.1227 or ERR2230106.contigs.RAST.CDS.800) | -
6-methyl-3-oxo-heptanoyl-ACPNADP+ oxidoreductase | 6-methyl-3-oxo-heptanoyl-ACP + H+ + NADPH ⇌ 6-methyl-3-hydroxy-heptanoyl-ACP + NADP+ | cytosol | 1.1.1.100 | ERR2230106.contigs.RAST.CDS.736 or ERR2230106.contigs.RAST.CDS.3016 or ERR2230106.contigs.RAST.CDS.2226 | -
3-oxoacyl-[acyl-carrier-protein] synthase (n-C6:0) | Butyryl-ACP (n-C4:0ACP) + H+ + Malonyl-[acyl-carrier protein] → 3-Oxohexanoyl-[acyl-carrier protein] + acyl carrier protein + CO2 | cytosol | 2.3.1.41 | ERR2230106.contigs.RAST.CDS.3718 and (ERR2230106.contigs.RAST.CDS.800 or ERR2230106.contigs.RAST.CDS.1227) | -
3-oxoacyl-[acyl-carrier-protein] reductase (n-C6:0) | 3-Oxohexanoyl-[acyl-carrier protein] + H+ + NADPH ⇌ (R)-3-Hydroxyhexanoyl-[acyl-carrier protein] + NADP+ | cytosol | 1.1.1.100 | ERR2230106.contigs.RAST.CDS.736 or ERR2230106.contigs.RAST.CDS.3016 or ERR2230106.contigs.RAST.CDS.2226 | -
6-methyl-heptanoyl-ACPmalonyl-[acyl-carrier-protein] C-acyltransferase (decarboxylating) | 6-methyl-heptanoyl-ACP + H+ + Malonyl-[acyl-carrier protein] → 8-methyl-3-oxo-nonanoyl-ACP + acyl carrier protein + CO2 | cytosol | 2.3.1.41 | (ERR2230106.contigs.RAST.CDS.1227 or ERR2230106.contigs.RAST.CDS.800) and ERR2230106.contigs.RAST.CDS.3718 | -
8-methyl-3-oxo-nonanoyl-ACPNADP+ oxidoreductase | 8-methyl-3-oxo-nonanoyl-ACP + H+ + NADPH ⇌ 8-methyl-3-hydroxy-nonanoyl-ACP + NADP+ | cytosol | 1.1.1.100 | ERR2230106.contigs.RAST.CDS.3016 or ERR2230106.contigs.RAST.CDS.736 or ERR2230106.contigs.RAST.CDS.2226 | -
3-oxoacyl-[acyl-carrier-protein] synthase (n-C8:0) | H+ + Hexanoyl-ACP (n-C6:0ACP) + Malonyl-[acyl-carrier protein] → 3-Oxooctanoyl-[acyl-carrier protein] + acyl carrier protein + CO2 | cytosol | 2.3.1.41 | ERR2230106.contigs.RAST.CDS.3718 and (ERR2230106.contigs.RAST.CDS.800 or ERR2230106.contigs.RAST.CDS.1227) | -
3-oxoacyl-[acyl-carrier-protein] reductase (n-C8:0) | 3-Oxooctanoyl-[acyl-carrier protein] + H+ + NADPH ⇌ (R)-3-Hydroxyoctanoyl-[acyl-carrier protein] + NADP+ | cytosol | 1.1.1.100 | ERR2230106.contigs.RAST.CDS.2226 or ERR2230106.contigs.RAST.CDS.736 or ERR2230106.contigs.RAST.CDS.3016 | -
8-methyl-nonanoyl-ACPmalonyl-[acyl-carrier-protein] C-acyltransferase (decarboxylating) | 8-methyl-nonanoyl-ACP + H+ + Malonyl-[acyl-carrier protein] → 10-methyl-3-oxo-undecanoyl-ACP + acyl carrier protein + CO2 | cytosol | 2.3.1.41 | ERR2230106.contigs.RAST.CDS.3718 and (ERR2230106.contigs.RAST.CDS.800 or ERR2230106.contigs.RAST.CDS.1227) | -
10-methyl-3-oxo-undecanoyl-ACPNADP+ oxidoreductase | 10-methyl-3-oxo-undecanoyl-ACP + H+ + NADPH ⇌ 10-methyl-3-hydroxy-undecanoyl-ACP + NADP+ | cytosol | 1.1.1.100 | ERR2230106.contigs.RAST.CDS.3016 or ERR2230106.contigs.RAST.CDS.736 or ERR2230106.contigs.RAST.CDS.2226 | -
beta-ketoacyl-ACP synthase | Acetyl-ACP + H+ + Malonyl-[acyl-carrier protein] → acyl carrier protein + Acetoacetyl-ACP + CO2 | cytosol | 2.3.1.41 | ERR2230106.contigs.RAST.CDS.3718 and (ERR2230106.contigs.RAST.CDS.1227 or ERR2230106.contigs.RAST.CDS.800) | -
3-oxoacyl-[acyl-carrier-protein] reductase (n-C4:0) | Acetoacetyl-ACP + H+ + NADPH ⇌ (3R)-3-Hydroxyacyl-[acyl-carrier protein] + NADP+ | cytosol | 1.1.1.100 | ERR2230106.contigs.RAST.CDS.3016 or ERR2230106.contigs.RAST.CDS.736 or ERR2230106.contigs.RAST.CDS.2226 | -
10-methyl-trans-undec-2-enoyl-ACPNAD+ oxidoreductase (A-specific) | 10-methyl-trans-undec-2-enoyl-ACP + H+ + NADH → 10-methyl-undecanoyl-ACP + NAD+ | cytosol | 1.3.1.9 | ERR2230106.contigs.RAST.CDS.595 | -
enoyl-[acyl-carrier-protein] reductase (NADH) (n-C12:0) | H+ + NADH + trans-Dodec-2-enoyl-[acyl-carrier protein] → Dodecanoyl-ACP (n-C12:0ACP) + NAD+ | cytosol | 1.3.1.9 | ERR2230106.contigs.RAST.CDS.595 | -
12-methyl-trans-tridec-2-enoyl-ACPNAD+ oxidoreductase (A-specific) | 12-methyl-trans-tridec-2-enoyl-ACP + H+ + NADH → 12-methyl-tridecanoyl-ACP + NAD+ | cytosol | 1.3.1.9 | ERR2230106.contigs.RAST.CDS.595 | -
enoyl-[acyl-carrier-protein] reductase (NADH) (n-C14:0) | H+ + NADH + trans-Tetradec-2-enoyl-[acyl-carrier protein] → Myristoyl-ACP (n-C14:0ACP) + NAD+ | cytosol | 1.3.1.9 | ERR2230106.contigs.RAST.CDS.595 | -
14-methyl-trans-pentadec-2-enoyl-ACPNAD+ oxidoreductase (A-specific) | 14-methyl-trans-pentadec-2-enoyl-ACP + H+ + NADH → 14-methyl-pentadecanoyl-ACP + NAD+ | cytosol | 1.3.1.9 | ERR2230106.contigs.RAST.CDS.595 | -
enoyl-[acyl-carrier-protein] reductase (NADH) (n-C16:0) | H+ + NADH + trans-Hexadec-2-enoyl-[acyl-carrier protein] → NAD+ + Palmitoyl-ACP (n-C16:0ACP) | cytosol | 1.3.1.9 | ERR2230106.contigs.RAST.CDS.595 | -
enoyl-[acyl-carrier-protein] reductase (NADH) (n-C18:0) | H+ + NADH + trans-octadec-2-enoyl-[acyl-carrier protein] → NAD+ + Octadecanoyl-ACP (n-C18:0ACP) | cytosol | 1.3.1.9 | ERR2230106.contigs.RAST.CDS.595 | -
enoyl-[acyl-carrier-protein] reductase (NADH) (n-C4:0) | But-2-enoyl-[acyl-carrier protein] + H+ + NADH → Butyryl-ACP (n-C4:0ACP) + NAD+ | cytosol | 1.3.1.9 | ERR2230106.contigs.RAST.CDS.595 | -
4-methyl-trans-pent-2-enoyl-ACPNAD+ oxidoreductase (A-specific) | 4-methyl-trans-pent-2-enoyl-ACP + H+ + NADH → 4-methyl-pentanoyl-ACP + NAD+ | cytosol | 1.3.1.9 | ERR2230106.contigs.RAST.CDS.595 | -
enoyl-[acyl-carrier-protein] reductase (NADH) (n-C6:0) | H+ + NADH + trans-Hex-2-enoyl-[acyl-carrier protein] → Hexanoyl-ACP (n-C6:0ACP) + NAD+ | cytosol | 1.3.1.9 | ERR2230106.contigs.RAST.CDS.595 | -
6-methyl-trans-hept-2-enoyl-ACPNAD+ oxidoreductase (A-specific) | 6-methyl-trans-hept-2-enoyl-ACP + H+ + NADH → 6-methyl-heptanoyl-ACP + NAD+ | cytosol | 1.3.1.9 | ERR2230106.contigs.RAST.CDS.595 | -
enoyl-[acyl-carrier-protein] reductase (NADH) (n-C8:0) | H+ + NADH + trans-Oct-2-enoyl-[acyl-carrier protein] → NAD+ + Octanoyl-ACP (n-C8:0ACP) | cytosol | 1.3.1.9 | ERR2230106.contigs.RAST.CDS.595 | -
8-methyl-trans-non-2-enoyl-ACPNAD+ oxidoreductase (A-specific) | 8-methyl-trans-non-2-enoyl-ACP + H+ + NADH → 8-methyl-nonanoyl-ACP + NAD+ | cytosol | 1.3.1.9 | ERR2230106.contigs.RAST.CDS.595 | -
Fatty-Acid- Coenzyme A Ligase (Tetradecanoate) | ATP + CoA + tetradecanoate (n-C14:0) → AMP + Diphosphate + Tetradecanoyl-CoA (n-C14:0CoA) | cytosol | 6.2.1.3 | ERR2230106.contigs.RAST.CDS.2227 or ERR2230106.contigs.RAST.CDS.3903 or ERR2230106.contigs.RAST.CDS.4074 or ERR2230106.contigs.RAST.CDS.2060 or ERR2230106.contigs.RAST.CDS.995 or ERR2230106.contigs.RAST.CDS.2428 or ERR2230106.contigs.RAST.CDS.732 | -
C160 Fatty Acid Activation | ATP + CoA + Hexadecanoate (n-C16:0) → AMP + Palmitoyl-CoA (n-C16:0CoA) + Diphosphate | cytosol | 6.2.1.3 | ERR2230106.contigs.RAST.CDS.995 or ERR2230106.contigs.RAST.CDS.2428 or ERR2230106.contigs.RAST.CDS.732 or ERR2230106.contigs.RAST.CDS.4074 or ERR2230106.contigs.RAST.CDS.2060 or ERR2230106.contigs.RAST.CDS.2227 or ERR2230106.contigs.RAST.CDS.3903 | -
Fatty-Acid- Coenzyme A Ligase (Hexadecenoate) | ATP + CoA + Hexadecenoate (n-C16:1) ⇌ AMP + Hexadecenoyl-CoA (n-C16:1CoA) + Diphosphate | cytosol | - | ERR2230106.contigs.RAST.CDS.2060 or ERR2230106.contigs.RAST.CDS.4074 or ERR2230106.contigs.RAST.CDS.3903 or ERR2230106.contigs.RAST.CDS.2227 or ERR2230106.contigs.RAST.CDS.732 or ERR2230106.contigs.RAST.CDS.995 or ERR2230106.contigs.RAST.CDS.2428 | -
C180 Fatty Acid Activation | ATP + CoA + octadecanoate (n-C18:0) → AMP + Diphosphate + Stearoyl-CoA (n-C18:0CoA) | cytosol | 6.2.1.3 | ERR2230106.contigs.RAST.CDS.2428 or ERR2230106.contigs.RAST.CDS.995 or ERR2230106.contigs.RAST.CDS.732 or ERR2230106.contigs.RAST.CDS.2227 or ERR2230106.contigs.RAST.CDS.3903 or ERR2230106.contigs.RAST.CDS.4074 or ERR2230106.contigs.RAST.CDS.2060 | -
C181 Fatty Acid Activation | ATP + CoA + octadecenoate (n-C18:1) → AMP + Octadecenoyl-CoA (n-C18:1CoA) + Diphosphate | cytosol | 6.2.1.3 | ERR2230106.contigs.RAST.CDS.732 or ERR2230106.contigs.RAST.CDS.995 or ERR2230106.contigs.RAST.CDS.2428 or ERR2230106.contigs.RAST.CDS.4074 or ERR2230106.contigs.RAST.CDS.2060 or ERR2230106.contigs.RAST.CDS.3903 or ERR2230106.contigs.RAST.CDS.2227 | -
fatty-acid--CoA ligase (ANTEISO15) | ATP + CoA + Fatty acid (Anteiso-C15:0) ⇌ fa4coa,Anteiso-C15:0 CoA Anteisopentadecanoyl-CoA + AMP + Diphosphate | cytosol | 6.2.1.3 | ERR2230106.contigs.RAST.CDS.732 or ERR2230106.contigs.RAST.CDS.995 or ERR2230106.contigs.RAST.CDS.2428 or ERR2230106.contigs.RAST.CDS.3903 or ERR2230106.contigs.RAST.CDS.2227 or ERR2230106.contigs.RAST.CDS.4074 or ERR2230106.contigs.RAST.CDS.2060 | -
fatty-acid--CoA ligase (ANTEISO17) | ATP + CoA + Fatty acid (Anteiso-C17:0) ⇌ fa12coa,Anteiso-C17:0 CoA Anteisoheptadecanoyl-CoA + AMP + Diphosphate | cytosol | 6.2.1.3 | ERR2230106.contigs.RAST.CDS.4074 or ERR2230106.contigs.RAST.CDS.2060 or ERR2230106.contigs.RAST.CDS.3903 or ERR2230106.contigs.RAST.CDS.2227 or ERR2230106.contigs.RAST.CDS.732 or ERR2230106.contigs.RAST.CDS.995 or ERR2230106.contigs.RAST.CDS.2428 | -
fatty-acid--CoA ligase (ISO14) | ATP + CoA + Fatty acid (Iso-C14:0) ⇌ AMP + fa1coa,Iso-C14:0 CoA Isotetradecanoyl-CoA + Diphosphate | cytosol | 6.2.1.3 | ERR2230106.contigs.RAST.CDS.995 or ERR2230106.contigs.RAST.CDS.2428 or ERR2230106.contigs.RAST.CDS.732 or ERR2230106.contigs.RAST.CDS.2060 or ERR2230106.contigs.RAST.CDS.4074 or ERR2230106.contigs.RAST.CDS.2227 or ERR2230106.contigs.RAST.CDS.3903 | -
fatty-acid--CoA ligase (ISO15) | ATP + CoA + Fatty acid (Iso-C15:0) ⇌ AMP + fa3coa,Iso-C15:0 CoA Isopentadecanoyl-CoA + Diphosphate | cytosol | 6.2.1.3 | ERR2230106.contigs.RAST.CDS.2060 or ERR2230106.contigs.RAST.CDS.4074 or ERR2230106.contigs.RAST.CDS.2227 or ERR2230106.contigs.RAST.CDS.3903 or ERR2230106.contigs.RAST.CDS.2428 or ERR2230106.contigs.RAST.CDS.995 or ERR2230106.contigs.RAST.CDS.732 | -
fatty-acid--CoA ligase (ISO16) | ATP + CoA + Fatty acid (iso-C16:0) ⇌ AMP + fa6coa,Iso-C16:0 CoA Isohexadecanoyl-CoA + Diphosphate | cytosol | 6.2.1.3 | ERR2230106.contigs.RAST.CDS.2227 or ERR2230106.contigs.RAST.CDS.3903 or ERR2230106.contigs.RAST.CDS.2060 or ERR2230106.contigs.RAST.CDS.4074 or ERR2230106.contigs.RAST.CDS.995 or ERR2230106.contigs.RAST.CDS.2428 or ERR2230106.contigs.RAST.CDS.732 | -
fatty-acid--CoA ligase (ISO17) | ATP + CoA + Fatty acid (Iso-C17:0) ⇌ AMP + fa11coa, Iso-C17:0 CoA Isoheptadecanoyl-CoA + Diphosphate | cytosol | 6.2.1.3 | ERR2230106.contigs.RAST.CDS.995 or ERR2230106.contigs.RAST.CDS.2428 or ERR2230106.contigs.RAST.CDS.732 or ERR2230106.contigs.RAST.CDS.2060 or ERR2230106.contigs.RAST.CDS.4074 or ERR2230106.contigs.RAST.CDS.2227 or ERR2230106.contigs.RAST.CDS.3903 | -

Subsystem: Fatty acid synthesis